Organism: Geobacter metallireducens GS-15, genome GCF_000012925.1 (Thermodesulfobacteriota); 5 of 9 orthologous groups of one pathway present.

- UbiA, 4-hydroxybenzoate polyprenyltransferase (COG0382; EC 2.5.1.39): GMET_RS07075 (WP_004511662.1, 280 aa), GMET_RS17005 (WP_004512619.1, 298 aa)
- UbiD, 3-polyprenyl-4-hydroxybenzoate decarboxylase catalytic subunit (COG0043; EC 4.1.1.98): GMET_RS04970 (WP_004514686.1, 612 aa), GMET_RS10600 (WP_004513102.1, 514 aa)
- UbiX, 3-polyprenyl-4-hydroxybenzoate decarboxylase partner subunit (COG0163; EC 2.5.1.129): GMET_RS10615 (WP_004513099.1, 201 aa), GMET_RS17000 (WP_004512618.1, 206 aa)
- AarF, Probable protein kinase of UbiI (COG0661): GMET_RS03805 (WP_004513505.1, 561 aa), GMET_RS07650 (WP_004511548.1, 483 aa)
- UbiG, 2-polyprenyl-6-hydroxyphenol methylase (COG2227; EC 2.1.1.222): GMET_RS02265 (WP_004513821.1, 305 aa), GMET_RS02280 (WP_004513824.1, 672 aa), GMET_RS03615 (WP_004514626.1, 360 aa), GMET_RS07000 (WP_004513118.1, 252 aa), GMET_RS10155 (WP_004512939.1, 220 aa), GMET_RS10940 (WP_041249141.1, 290 aa), GMET_RS10975 (WP_049756802.1, 292 aa), GMET_RS12515 (WP_011366061.1, 252 aa), GMET_RS14180 (WP_004513973.1, 190 aa), GMET_RS14485 (WP_004512822.1, 266 aa), GMET_RS14490 (WP_004512823.1, 237 aa), GMET_RS14830 (WP_004512890.1, 201 aa), GMET_RS14895 (WP_004512903.1, 226 aa)
Not found in this genome: UbiC (COG3161), UbiH (COG0654), COQ7 (COG2941), COQ4 (COG5031)

Pathway or system: Ubiquinone biosynthesis.
